Organism: Marmota monax. Proteins placed by automatic annotation (unreviewed entries).

Sub-pathway: sn-glycerol 3-phosphate from glycerol
Step 1 of 1: glycerol kinase (EC 2.7.1.30). Genes: MONAX_5E014524 (A0A5E4CUD6)
  glycerol + ATP = sn-glycerol 3-phosphate + ADP + H(+) [RHEA:21644]

Not placed at a step:
Other members. Genes: MONAX_5E015636 (A0A5E4C4C3), MONAX_5E016435 (A0A5E4CA14), MONAX_5E000608 (A0A5E4D375)

Pathway: glycerol degradation via glycerol kinase pathway (polyol metabolism) in Marmota monax.
